Iron-sulfur cluster biosynthesis in Kluyveromyces dobzhanskii CBS 2104

Class: Cofactor biosynthesis. Proteins placed by automatic annotation (unreviewed entries).

Other members. Genes: KLDO_g1901 (A0A0A8L5T6)
